One subsystem of EMBL GEMs bacterium A52C2, a genome-scale metabolic model of bacterium A52C2: 5 reactions and 6 genes.
The model file names no subsystems; reactions are grouped by the subsystem or pathway that their identifiers have in BiGG, VMH, KEGG or MetaCyc, so a group may be only a fragment of its pathway.

- Acetyl-CoA + Glyoxylate + H2O => CoA + H+ + L-Malate in the cytosol. Malate synthase (EC 2.3.3.9), encoded by WP_092494693.1.
- L-Malate + NADP+ => CO2 + NADPH + Pyruvate in the cytosol. Malic enzyme (NADP) (EC 1.1.1.40), encoded by WP_092498951.1.
- H2O + Diphosphate => H+ + 2 Phosphate in the cytosol. Inorganic diphosphatase (EC 3.6.1.1), encoded by WP_092495397.1 or WP_092495599.1 or WP_092498305.1.
- H2O + Inorganic triphosphate => H+ + Phosphate + Diphosphate in the cytosol. Inorganic triphosphatase (EC 3.6.1.25), encoded by WP_092495397.1 or WP_092495599.1.
- ATP + Oxaloacetate => ADP + CO2 + Phosphoenolpyruvate in the cytosol. Phosphoenolpyruvate carboxykinase (EC 4.1.1.49), encoded by WP_092497198.1.

Genes: WP_092494693.1, WP_092498951.1, WP_092495397.1, WP_092495599.1, WP_092498305.1, WP_092497198.1

Subsystem: Anaplerotic Reactions